Organism: Alcanivorax nanhaiticus. Proteins placed by automatic annotation (unreviewed entries).

Sub-pathway: GMP from XMP (L-Gln route)
Step 1 of 1: GMP synthase (glutamine-hydrolyzing) (EC 6.3.5.2). Genes: guaA (Y5S_00641, A0A095SPB7)
  XMP + L-glutamine + ATP + H2O = GMP + L-glutamate + AMP + diphosphate + 2 H(+) [RHEA:11680]

Pathway: GMP biosynthesis (purine metabolism) in Alcanivorax nanhaiticus.
